Path2Models BMID000000140280: Bisphenol degradation
Organism: Mycobacterium intracellulare MOTT-64
1 reaction and 1 gene.
The model assigns no subsystems; reactions are grouped by the KEGG pathway of their KEGG reaction, so a group may be only a fragment of its pathway. Arrows are two-way because the pipeline did not curate directions.

- H2O + 4-hydroxyphenyl acetate + NADP(+) <=> H(+) + 4'-hydroxyacetophenone + dioxygen + NADPH in the intracellular. (4-hydroxyphenyl)ethan-1-one,NADPH:oxygen oxidoreductase (ester-forming) (EC 1.14.13.84), encoded by OCQ_RS12245 [OCQ_24960]. KEGG R06892.